Pyruvate oxidation in Aliamphritea ceti KCTC 42154

Genome GCF_024347215.1 (Gammaproteobacteria); 5 of 10 orthologous groups present.

- AcoB, Pyruvate/2-oxoglutarate/acetoin dehydrogenase complex, dehydrogenase (E1) component, beta subunit (COG0022; EC 1.2.4.1): OCU49_RS05810 (WP_261844036.1, 330 aa)
  N(6)-[(R)-lipoyl]-L-lysyl-[protein] + pyruvate + H(+) = N(6)-[(R)-S(8)-acetyldihydrolipoyl]-L-lysyl-[protein] + CO2
- AceF, Pyruvate/2-oxoglutarate dehydrogenase complex, dihydrolipoamide acyltransferase (E2) component (COG0508; EC 2.3.1.12): OCU49_RS00075 (WP_261842989.1, 435 aa), OCU49_RS05805 (WP_261844035.1, 387 aa), OCU49_RS06610 (WP_261844190.1, 651 aa), OCU49_RS14390 (WP_261841258.1, 401 aa)
  N(6)-[(R)-dihydrolipoyl]-L-lysyl-[protein] + acetyl-CoA = N(6)-[(R)-S(8)-acetyldihydrolipoyl]-L-lysyl-[protein] + CoA
- PorG, Pyruvate:ferredoxin oxidoreductase or related 2-oxoacid:ferredoxin oxidoreductase, gamma subunit (COG1014; EC 1.2.7.1): OCU49_RS16600 (WP_261841671.1, 1161 aa)
  2 oxidized [2Fe-2S]-[ferredoxin] + pyruvate + CoA = 2 reduced [2Fe-2S]-[ferredoxin] + acetyl-CoA + CO2 + H(+)
- AcoA, TPP-dependent pyruvate or acetoin dehydrogenase subunit alpha (COG1071; EC 1.2.4.1): OCU49_RS05815 (WP_261844037.1, 362 aa)
  N(6)-[(R)-lipoyl]-L-lysyl-[protein] + pyruvate + H(+) = N(6)-[(R)-S(8)-acetyldihydrolipoyl]-L-lysyl-[protein] + CO2
- AceE, Pyruvate dehydrogenase complex, dehydrogenase (E1) component (COG2609; EC 1.2.4.1): OCU49_RS00080 (WP_261842990.1, 895 aa), OCU49_RS06605 (WP_261844189.1, 885 aa)
  N(6)-[(R)-lipoyl]-L-lysyl-[protein] + pyruvate + H(+) = N(6)-[(R)-S(8)-acetyldihydrolipoyl]-L-lysyl-[protein] + CO2
Not found in this genome: PorA (COG0674), PorB (COG1013), PorD (COG1144), PflD (COG1882), PDC1 (COG3961)
